Organism: Williamsia sterculiae. Proteins placed by automatic annotation (unreviewed entries).

Sub-pathway: CoA from (R)-pantothenate
Step 1 of 5: pantothenate kinase (EC 2.7.1.33). Genes: coaX (SAMN05445060_0321, A0A1N7CRV7), coaA (SAMN05445060_0870, A0A1N7DSP7)
  (R)-pantothenate + ATP = (R)-4'-phosphopantothenate + ADP + H(+) [RHEA:16373]
Step 3 of 5: phosphopantothenoylcysteine decarboxylase (EC 4.1.1.36); phosphopantothenate--cysteine ligase (CTP) (EC 6.3.2.5). Genes: coaBC (SAMN05445060_1338, A0A1N7EIC6)
  N-[(R)-4-phosphopantothenoyl]-L-cysteine + H(+) = (R)-4'-phosphopantetheine + CO2 [RHEA:16793]
  (R)-4'-phosphopantothenate + L-cysteine + CTP = N-[(R)-4-phosphopantothenoyl]-L-cysteine + CMP + diphosphate + H(+) [RHEA:19397]
Step 4 of 5: pantetheine-phosphate adenylyltransferase (EC 2.7.7.3). Genes: coaD (SAMN05445060_2856, A0A1N7GJE2)
  (R)-4'-phosphopantetheine + ATP + H(+) = 3'-dephospho-CoA + diphosphate [RHEA:19801]
Step 5 of 5: dephospho-CoA kinase (EC 2.7.1.24). Genes: coaE (SAMN05445060_4181, A0A1N7HG13)
  3'-dephospho-CoA + ATP = ADP + CoA + H(+) [RHEA:18245]

Pathway: coenzyme A biosynthesis (cofactor biosynthesis) in Williamsia sterculiae.
